EMBL GEMs Streptococcus ferus DSM 20646, a genome-scale metabolic model of Streptococcus ferus DSM 20646: subsystems with one or two reactions
The model file names no subsystems; reactions are grouped by the subsystem or pathway that their identifiers have in BiGG, VMH, KEGG or MetaCyc, so a group may be only a fragment of its pathway.

Aromatic Compounds Degradation, B Ketoadipate pathway
1. 4 hydroxybenzoate NADPHoxygen oxidoreductase  3 hydroxylating (4HBHYOX), EC 1.14.13.33
   4-Hydroxybenzoate + H+ + Nicotinamide adenine dinucleotide phosphate - reduced + O2 → H2O + Nicotinamide adenine dinucleotide phosphate + 3,4-Dihydroxybenzoate  (cytosol)

Murein Recycling
1. N-acetylglucosamine kinase (ACGAMK), EC 2.7.1.59
   N-Acetyl-D-glucosamine + ATP → N-Acetyl-D-glucosamine 6-phosphate + ADP + H+  (cytosol)
   Genes: DQL21_RS04730

Carbohydrate Metabolism
1. Acetolactate decarboxylase (ACLDC), EC 4.1.1.5
   (S)-2-Acetolactate + H+ → CO2 + R Acetoin  (cytosol)
   Genes: budA

Alternate Carbon, Butanediol Metabolism
1. Acetoin dehydrogenase (ACTD2)
   Coenzyme A + Nicotinamide adenine dinucleotide + R Acetoin → Acetaldehyde + Acetyl-CoA + H+ + Nicotinamide adenine dinucleotide - reduced  (cytosol)

Pyruvate Met
1. Acylphosphatase (2) (ACYP_2), EC 3.6.1.7
   Acetyl phosphate + H2O → Acetate + H+ + Phosphate  (cytosol)
   Genes: DQL21_RS07640

Nucleotides
1. Adenylate kinase (d form) (ADKd)
   DAMP + DATP ⇌ 2 DADP  (cytosol)
   Genes: DQL21_RS00670

Purine metabolism (De novo)
1. Phosphoribosylaminoimidazole carboxylase  ATP dependent (AIRC1)
   5-amino-1-(5-phospho-D-ribosyl)imidazole + ATP + CO2 + H2O → 5-amino-1-(5-phospho-D-ribosyl)imidazole-4-carboxylate + ADP + 2 H+ + Phosphate  (cytosol)
   Genes: purK and purE

Glycerolipid metabolism
1. Alcohol dehydrogenase  glycerol  NADP (ALCD19y), EC 1.1.1.72
   D-Glyceraldehyde + H+ + Nicotinamide adenine dinucleotide phosphate - reduced → Glycerol + Nicotinamide adenine dinucleotide phosphate  (cytosol)
   Genes: DQL21_RS05140
2. Dihydroxyacetone kinase (DHAK), EC 2.7.1.29
   ATP + Dihydroxyacetone → ADP + Dihydroxyacetone phosphate + H+  (cytosol)
   Genes: dhaK

Redox Metabolism
1. Aldehyde dehydrogenase  formaldehyde  NAD (ALDD1), EC 1.2.1.46
   Formaldehyde + H2O + Nicotinamide adenine dinucleotide → Formate + 2 H+ + Nicotinamide adenine dinucleotide - reduced  (cytosol)
   Genes: DQL21_RS03915

Phenylalanine, tyrosine and tryptophan biosynthesis
1. Anthranilate synthase 2 (ANS2), EC 4.1.3.27
   Chorismate + Ammonium → Anthranilate + H+ + H2O + Pyruvate  (cytosol)
   Genes: trpE and DQL21_RS02560

Sulfur metabolism
1. Adenosine 5'-phosphosulfate reductase; (APSR), EC 1.8.4.10
   Adenosine 5'-phosphosulfate + Reduced thioredoxin → AMP + 2 H+ + Sulfite + Oxidized thioredoxin  (cytosol)

Alternate Carbon and Nitrogen source, Amines and Polyamines Metabolism
1. CHOLINE-SULFATASE-RXN (CHOLSH), EC 3.1.6.6
   H2O + Choline sulfate → Choline + H+ + Sulfate  (cytosol)

Other Amino Acid Metabolism
1. D amino acid oxidase (DALAOX), EC 1.4.3.3
   D-Alanine + H2O + O2 → Hydrogen peroxide + Ammonium + Pyruvate  (cytosol)
   Genes: DQL21_RS03630

Polyprenyl Metabolism
1. Decaprenyl synthase (DPPS), EC 2.5.1.91
   Farnesyl diphosphate + 7 Isopentenyl diphosphate → 7 Diphosphate + All trans Decaprenyl diphosphate  (cytosol)
2. Undecaprenyl-diphosphate synthase (UDPDPS)
   Isopentenyl diphosphate + All trans Decaprenyl diphosphate → Diphosphate + Undecaprenyl diphosphate  (cytosol)
   Genes: DQL21_RS07850

Energy Metabolism
1. Menaquinone:FAD oxidoreductase (FADMQOR)
   Flavin adenine dinucleotide reduced + Menaquinone 8 → Flavin adenine dinucleotide oxidized + Menaquinol 8  (cytosol)
2. Quinon:iron(III) oxidoreductase (FERIRDe)
   2 Fe3+ [extracellular space] + Ubiquinol [cytosol] → 2 Fe2+ [extracellular space] + 2 H+ [extracellular space] + Ubiquinone [cytosol]

Fatty acid synthesis
1. Fatty acid biosynthesis (n-C20:0) (FASC200ACP)
   3 H+ + Malonyl-[acyl-carrier protein] + 2 Nicotinamide adenine dinucleotide phosphate - reduced + Octadecanoyl-ACP (n-C18:0ACP) → Acyl carrier protein + CO2 + H2O + 2 Nicotinamide adenine dinucleotide phosphate + Eicosanoyl-ACP (n-C20:0)  (cytosol)

Fructose and mannose metabolism
1. D Fructose 1 phosphate D glyceraldehyde 3 phosphate lyase (FBA2), EC 4.1.2.13
   D-Fructose 1-phosphate ⇌ Dihydroxyacetone phosphate + D-Glyceraldehyde  (cytosol)
   Genes: DQL21_RS01330
2. D sorbitol dehydrogenase  D fructose producing (SBTD_D2), EC 1.1.1.15
   Nicotinamide adenine dinucleotide + D-Sorbitol → D-Fructose + H+ + Nicotinamide adenine dinucleotide - reduced  (cytosol)
   Genes: DQL21_RS03915

Glyoxylate Metabolism
1. Glycerate kinase (GLYCK), EC 2.7.1.31
   ATP + (R)-Glycerate → 3-Phospho-D-glycerate + ADP + H+  (cytosol)
   Genes: DQL21_RS06190

Glyoxylate and dicarboxylate metabolism
1. Glycine oxidase (GLYO1), EC 1.4.3.19, 1.4.3.3
   Glycine + H2O + O2 → Glyoxylate + Hydrogen peroxide + Ammonium  (cytosol)
   Genes: DQL21_RS03630

Calvin cycle/Pentose phosphate pathway
1. Glyoxalase I; Ni-dependent (GLYOX_1), EC 4.4.1.5
   (R)-S-Lactoylglutathione ⇌ Reduced glutathione + Methylglyoxal  (cytosol)
   Genes: gloA

Citrate cycle (TCA cycle)
1. Isocitrate dehydrogenase (NAD) (ICDHx), EC 1.1.1.41
   Isocitrate + Nicotinamide adenine dinucleotide ⇌ 2-Oxoglutarate + CO2 + Nicotinamide adenine dinucleotide - reduced  (cytosol)

Starch and sucrose metabolism
1. Alpha glucosidase (MALT), EC 3.2.1.20
   H2O + Maltose → 2 D-Glucose  (cytosol)
   Genes: malQ or DQL21_RS01820
2. Maltose phosphorylase (MPL), EC 2.4.1.8
   Maltose + Phosphate → D-Glucose + Beta D Glucose 1 phosphate  (cytosol)
   Genes: DQL21_RS09020

Wood Ljungadhl Pathway
1. 5,10-methylenetetrahydrofolate reductase (Ferredoxin) Electron bifurcating (MTHFR5)
   H+ + 5,10-Methylenetetrahydrofolate + 2 Nicotinamide adenine dinucleotide - reduced + Ferredoxin (oxidized form 4:2) ⇌ 5-Methyltetrahydrofolate + 2 Nicotinamide adenine dinucleotide + Ferredoxin (reduced form 4:2)  (cytosol)

Nicotinate and nicotinamide metabolism
1. NAPRTase (NAPRT), EC 2.4.2.11
   H+ + Nicotinate + 5-Phospho-alpha-D-ribose 1-diphosphate → Nicotinate D-ribonucleotide + Diphosphate  (cytosol)
   Genes: DQL21_RS02210

Purine metabolism
1. Nucleoside diphosphate kinase  ATPIDP (NDPK9), EC 2.7.4.6
   ATP + IDP → ADP + ITP  (cytosol)
   Genes: ndk

Biomass and maintenance functions
1. Nucleoside-triphosphatase (ATP) (NTP1), EC 3.6.4.9
   ATP + H2O → ADP + H+ + Phosphate  (cytosol)
   Genes: ftsH or rsgA or dnaK
2. ATP maintenance requirement (ATPM), EC 3.6.1.15, 3.6.1.3, 3.6.1.5
   ATP + H2O → ADP + H+ + Phosphate  (cytosol)
   Genes: none (spontaneous)

Nitrite metabolism
1. NTRARz
   Nitrate + Reduced thioredoxin → H2O + Nitrite + Oxidized thioredoxin  (cytosol)
   Genes: ahpC

Nitrogen metabolism
1. Nitrite Reductase (Ubiquinole-8, periplasm) (NTRIR3pp)
   3 Ubiquinol-8 [cytosol] + 2 H+ [periplasm] + Nitrite [periplasm] → 3 Ubiquinone-8 [cytosol] + 2 H2O [periplasm] + Ammonium [periplasm]

Gluconeogenesis
1. Pyruvate dehydrogenase (lipoamide) (PDHa), EC 1.2.4.1
   H+ + Pyruvate + Lipoamide → CO2 + S-Acetyldihydrolipoamide  (cytosol)
   Genes: lpdA
2. Pyruvate dehydrogenase (dihydrolipoamide) reversible (PDHbr), EC 2.3.1.12
   Coenzyme A + S-Acetyldihydrolipoamide ⇌ Acetyl-CoA + Dihydrolipoamide  (cytosol)

TCA cycle
1. Pyruvate dehydrogenase (dihydrolipoamide dehydrogenase) reversible (PDHcr), EC 1.8.1.4
   Nicotinamide adenine dinucleotide + Dihydrolipoamide → H+ + Nicotinamide adenine dinucleotide - reduced + Lipoamide  (cytosol)
   Genes: lpdA

Propanoate metabolism
1. Propionyl-CoA carboxylase (PPCOAC), EC 6.4.1.3
   ATP + Bicarbonate + Propanoyl-CoA → ADP + H+ + (S)-Methylmalonyl-CoA + Phosphate  (cytosol)

Starch metabolism
1. Pullulane hydrolysis by alpha-1,6 pullulanase and ? (PULLe)
   399 H2O + Pullulan (n=1200 repeat units, alpha-1,4 and alph-1,6 bounds) → 400 Maltotriose  (extracellular space)
   Genes: pulA

Raffinose Metabolism
1. Raffinose hydrolyzing enzyme (RAFH), EC 3.2.1.26
   H2O + Raffinose → D-Fructose + Melibiose  (cytosol)
   Genes: DQL21_RS08120 or DQL21_RS01245

Alternate Carbon source
1. Raffinose hydrolase (RAFHpp), EC 3.2.1.26
   H2O + Raffinose → D-Fructose + Melibiose  (periplasm)
   Genes: DQL21_RS01245

Oxidoreduction of electron transfer metabolites
1. Succinyl-coA reductase (NADPH) (SSCOARy), EC 1.2.1.76
   H+ + Nicotinamide adenine dinucleotide phosphate - reduced + Succinyl-CoA ⇌ Coenzyme A + Nicotinamide adenine dinucleotide phosphate + Succinic semialdehyde  (cytosol)

Cell wall biosynthesis
1. Tag O reaction for initiation of teichoic acid (TAGO)
   2 H2O + UDP-N-acetyl-D-glucosamine → N-Acetyl-D-glucosamine + 2 H+ + Phosphate + UMP  (cytosol)

Lipopolysaccharide biosynthesis
1. DTDP-4-dehydrorhamnose reductase (TDPDRRr), EC 1.1.1.133
   DTDP-L-rhamnose + Nicotinamide adenine dinucleotide phosphate ⇌ DTDP-4-dehydro-6-deoxy-L-mannose + H+ + Nicotinamide adenine dinucleotide phosphate - reduced  (cytosol)
   Genes: rfbD

Cofactor and Prosthetic Group Metabolism
1. Hydrogen peroxide reductase (thioredoxin) (THIORDXi), EC 1.11.1.16
   Hydrogen peroxide + Reduced thioredoxin → 2 H2O + Oxidized thioredoxin  (cytosol)
   Genes: (ahpC and DQL21_RS01675) or (tpx and trxA)

Glycine, serine, alanine, and threonine metabolism
1. L-allo-Threonine Aldolase (THRA2i), EC 4.1.2.5
   L-Allo-threonine → Acetaldehyde + Glycine  (cytosol)
   Genes: glyA
2. Threonine aldolase (THRAi), EC 4.1.2.5
   L-Threonine → Acetaldehyde + Glycine  (cytosol)
   Genes: glyA

ATP-driven transport
1. L-threonine transport via ABC system (THRabc)
   ATP [cytosol] + H2O [cytosol] + L-Threonine [extracellular space] → ADP [cytosol] + H+ [cytosol] + Phosphate [cytosol] + L-Threonine [cytosol]
   Genes: DQL21_RS07355 and DQL21_RS07360 and DQL21_RS07365 and DQL21_RS07370 and DQL21_RS07375

Thiamine metabolism
1. Thiaminase (TMN), EC 3.5.99.2
   H2O + Thiamin → 4-Amino-5-hydroxymethyl-2-methylpyrimidine + 4-Methyl-5-(2-hydroxyethyl)-thiazole + H+  (cytosol)

Tryptophan metabolism
1. Tryptophan transaminase (TRPTA), EC 2.6.1.27
   2-Oxoglutarate + L-Tryptophan ⇌ L-Glutamate + Indolepyruvate  (cytosol)
   Genes: DQL21_RS05180

Aminosugar metabolism
1. UDP-N-acetyl-D-glucosamine 2-epimerase (Hydrolysis) (UAG2EMA), EC 5.1.3.7
   H2O + UDP-N-acetyl-D-glucosamine → N-Acetyl-D-mannosamine + H+ + UDP  (cytosol)
   Genes: wecB